Reactions with no subsystem in Hapterophycus canaliculatus (part 10 of 24)
Subsystem of phaeogem Hapterophycus canaliculatus MALE, a genome-scale metabolic model of Hapterophycus canaliculatus. It holds 1202 reactions and 6835 genes.

- ATP + H2O + H+ <-> ammonium + ITP in the cytosol. ATP aminohydrolase, encoded by H_canaliculatus_M_contigs389_1_1.
- 2 (Z,Z)-bilirubin-IX α + dioxygen -> 2 (Z,Z)-biliverdin-IX α + 2 H2O in the cytosol. Bilirubin:oxygen oxidoreductase, encoded by H_canaliculatus_M_contigs39043_1_1.
- biotin amide + H2O -> biotin + ammonium in the cytosol. biotinidase, encoded by H_canaliculatus_M_contigs1775_1_1.
- ATP + biotin + apo-[propionyl-CoA:carbon-dioxide ligase (ADP-forming)] -> AMP + diphosphate + [propionyl-CoA:carbon-dioxide ligase (ADP-forming)] in the cytosol. biotin-[propionyl-CoA-carboxylase (ATP-hydrolysing)] ligase, encoded by H_canaliculatus_M_contigs30234_1_1.
- a [3-methylcrotonoyl-CoA-carboxylase]-L-lysine + biotin + ATP -> a [methylcrotonoyl-CoA carboxylase]-biotin-N6-L-lysine + diphosphate + AMP + H+ in the cytosol. Biotin:apo-[3-methylcrotonoyl-CoA:carbon-dioxide ligase, encoded by H_canaliculatus_M_contigs30234_1_1.
- an apo-[methylmalonyl-CoA:pyruvate carboxytransferase] + biotin + ATP -> a holo-[methylmalonyl-CoA:pyruvate carboxytransferase] + diphosphate + AMP in the cytosol. biotin-[methylmalonyl-CoA-carboxyltransferase] ligase, encoded by H_canaliculatus_M_contigs30234_1_1.
- P1,P3-bis(5'-adenosyl) triphosphate + H2O -> 2 H+ + AMP + ADP in the cytosol. bis(5'-adenosyl)-triphosphatase, encoded by H_canaliculatus_M_contigs8677_1_1 and H_canaliculatus_M_contigs36929_2_2.
- 2 ATP + 2 cob(II)inamide + a [reduced flavoprotein] -> 2 adenosylcobinamide + 2 triphosphate + an [oxidized flavoprotein] + 2 H+ in the cytosol. ATP:cobinamide Cobeta-adenosyltransferase, encoded by H_canaliculatus_M_contigs2964_1_1.
- H2O + triphosphate -> phosphate + diphosphate in the cytosol. Triphosphate phosphohydrolase, encoded by H_canaliculatus_M_contigs13346_2_1.
- a secondary alcohol + NADP+ <-> a ketone + NADPH + H+ in the cytosol. ALR3, encoded by (H_canaliculatus_M_contigs71768_1_1) or (H_canaliculatus_M_contigs12253_1_1) or (H_canaliculatus_M_contigs6889_1_1) or (H_canaliculatus_M_contigs1027_2_3) or (H_canaliculatus_M_contigs1027_2_3 and H_canaliculatus_M_contigs75524_1_1 and H_canaliculatus_M_contigs6754_1_1) or (H_canaliculatus_M_contigs1027_2_3 and H_canaliculatus_M_contigs75524_1_1 and H_canaliculatus_M_contigs6754_1_1 and H_canaliculatus_M_contigs71768_1_1) or (H_canaliculatus_M_contigs75524_1_1).
- octanoyl-CoA + L-carnitine -> O-octanoyl-L-carnitine + CoA in the cytosol. Octanoyl-CoA:L-carnitine O-octanoyltransferase, encoded by H_canaliculatus_M_contigs1894_4_1.
- palmitoyl-CoA + L-carnitine <-> O-palmitoyl-L-carnitine + CoA in the cytosol. Palmitoyl-CoA:L-carnitine O-palmitoyltransferase, encoded by (H_canaliculatus_M_contigs30091_2_1) or (H_canaliculatus_M_contigs1709_1_1) or (H_canaliculatus_M_contigs22795_1_1) or (H_canaliculatus_M_contigs8998_1_1) or (H_canaliculatus_M_contigs8998_1_1 and H_canaliculatus_M_contigs30091_2_1).
- S-adenosyl-L-methionine + carnosine -> H+ + S-adenosyl-L-homocysteine + anserine in the cytosol. S-Adenosyl-L-methionine:carnosine N-methyltransferase, encoded by (H_canaliculatus_M_contigs15335_1_1) or (H_canaliculatus_M_contigs2797_1_1) or (H_canaliculatus_M_contigs2797_1_1 and H_canaliculatus_M_contigs13846_1_1) or (H_canaliculatus_M_contigs15335_1_1 and H_canaliculatus_M_contigs2797_1_1 and H_canaliculatus_M_contigs13846_1_1 and H_canaliculatus_M_contigs39720_1_1).
- S-adenosyl-L-methionine + a catechol -> a guaiacol + S-adenosyl-L-homocysteine + H+ in the cytosol. COMT I, encoded by H_canaliculatus_M_contigs8908_1_1.
- CDP-glycerol + H2O -> 2 H+ + sn-glycerol 3-phosphate + CMP in the cytosol. CDPglycerol phosphoglycerohydrolase, encoded by (H_canaliculatus_M_contigs4655_1_1 and H_canaliculatus_M_contigs4003_1_1) or (H_canaliculatus_M_contigs4655_1_1).
- sn-glycerol 3-phosphate + ubiquinone-8 -> ubiquinol-8 + glycerone phosphate in the cytosol. glycerol-3-phosphate dehydrogenase (ubiquinone-8), encoded by (H_canaliculatus_M_contigs9469_1_1) or (H_canaliculatus_M_contigs43488_1_1 and H_canaliculatus_M_contigs48551_1_1) or (H_canaliculatus_M_contigs48551_1_1) or (H_canaliculatus_M_contigs45232_1_1 and H_canaliculatus_M_contigs8673_2_1) or (H_canaliculatus_M_contigs28273_1_1) or (H_canaliculatus_M_contigs75266_1_1 and H_canaliculatus_M_contigs43488_1_1 and H_canaliculatus_M_contigs26659_1_1 and H_canaliculatus_M_contigs48551_1_1) or (H_canaliculatus_M_contigs7685_1_1) or (H_canaliculatus_M_contigs26659_1_1) or (H_canaliculatus_M_contigs28273_1_1 and H_canaliculatus_M_contigs45232_1_1 and H_canaliculatus_M_contigs8673_2_1) or (H_canaliculatus_M_contigs8673_2_1 and H_canaliculatus_M_contigs28273_1_1 and H_canaliculatus_M_contigs45232_1_1 and H_canaliculatus_M_contigs9469_1_1).
- D-sedoheptulose 1-phosphate <-> glycerone phosphate + D-erythrose in the cytosol. RXN-19916, encoded by (H_canaliculatus_M_contigs1240_1_1) or (H_canaliculatus_M_contigs38993_1_1 and H_canaliculatus_M_contigs56415_1_1) or (H_canaliculatus_M_contigs18874_1_1) or (H_canaliculatus_M_contigs1841_2_1 and H_canaliculatus_M_contigs16064_1_1) or (H_canaliculatus_M_contigs5644_1_1 and H_canaliculatus_M_contigs5644_2_1) or (H_canaliculatus_M_contigs37936_1_1 and H_canaliculatus_M_contigs16977_1_1 and H_canaliculatus_M_contigs3520_1_1 and H_canaliculatus_M_contigs43216_1_1) or (H_canaliculatus_M_contigs55222_1_1 and H_canaliculatus_M_contigs23215_1_1 and H_canaliculatus_M_contigs26600_1_2 and H_canaliculatus_M_contigs47868_1_1) or (H_canaliculatus_M_contigs37936_1_1 and H_canaliculatus_M_contigs43216_1_1) or (H_canaliculatus_M_contigs5644_2_1) or (H_canaliculatus_M_contigs1841_2_1) or (H_canaliculatus_M_contigs3520_1_1) or (H_canaliculatus_M_contigs55222_1_1 and H_canaliculatus_M_contigs26600_1_2 and H_canaliculatus_M_contigs47868_1_1) or (H_canaliculatus_M_contigs62683_1_1) or (H_canaliculatus_M_contigs38993_1_1) or (H_canaliculatus_M_contigs48352_1_1) or (H_canaliculatus_M_contigs56415_1_1) or (H_canaliculatus_M_contigs62683_1_1 and H_canaliculatus_M_contigs20661_1_2) or (H_canaliculatus_M_contigs46358_1_1 and H_canaliculatus_M_contigs18874_1_1) or (H_canaliculatus_M_contigs30764_1_1 and H_canaliculatus_M_contigs27897_1_1) or (H_canaliculatus_M_contigs29157_1_1) or (H_canaliculatus_M_contigs23215_1_1) or (H_canaliculatus_M_contigs14461_1_1) or (H_canaliculatus_M_contigs16064_1_1) or (H_canaliculatus_M_contigs46358_1_1) or (H_canaliculatus_M_contigs26600_1_2) or (H_canaliculatus_M_contigs16977_1_1) or (H_canaliculatus_M_contigs43216_1_1) or (H_canaliculatus_M_contigs20661_1_2) or (H_canaliculatus_M_contigs55222_1_1).
- menaquinone-9 + sn-glycerol 3-phosphate -> menaquinol-9 + glycerone phosphate in the cytosol. RXN-21405, encoded by (H_canaliculatus_M_contigs48551_1_1) or (H_canaliculatus_M_contigs9469_1_1) or (H_canaliculatus_M_contigs8673_2_1 and H_canaliculatus_M_contigs28273_1_1 and H_canaliculatus_M_contigs45232_1_1 and H_canaliculatus_M_contigs9469_1_1) or (H_canaliculatus_M_contigs43488_1_1 and H_canaliculatus_M_contigs48551_1_1) or (H_canaliculatus_M_contigs7685_1_1) or (H_canaliculatus_M_contigs26659_1_1) or (H_canaliculatus_M_contigs45232_1_1 and H_canaliculatus_M_contigs8673_2_1) or (H_canaliculatus_M_contigs28273_1_1 and H_canaliculatus_M_contigs45232_1_1 and H_canaliculatus_M_contigs8673_2_1) or (H_canaliculatus_M_contigs28273_1_1) or (H_canaliculatus_M_contigs75266_1_1 and H_canaliculatus_M_contigs43488_1_1 and H_canaliculatus_M_contigs26659_1_1 and H_canaliculatus_M_contigs48551_1_1).
- ubiquinone-6 + sn-glycerol 3-phosphate -> ubiquinol-6 + glycerone phosphate in the cytosol. sn-glycerol 3-phosphate:ubiquinone oxidoreductase, encoded by (H_canaliculatus_M_contigs9469_1_1) or (H_canaliculatus_M_contigs43488_1_1 and H_canaliculatus_M_contigs48551_1_1) or (H_canaliculatus_M_contigs48551_1_1) or (H_canaliculatus_M_contigs7685_1_1) or (H_canaliculatus_M_contigs26659_1_1) or (H_canaliculatus_M_contigs8673_2_1 and H_canaliculatus_M_contigs28273_1_1 and H_canaliculatus_M_contigs45232_1_1 and H_canaliculatus_M_contigs9469_1_1) or (H_canaliculatus_M_contigs45232_1_1 and H_canaliculatus_M_contigs8673_2_1) or (H_canaliculatus_M_contigs28273_1_1) or (H_canaliculatus_M_contigs75266_1_1 and H_canaliculatus_M_contigs43488_1_1 and H_canaliculatus_M_contigs26659_1_1 and H_canaliculatus_M_contigs48551_1_1) or (H_canaliculatus_M_contigs28273_1_1 and H_canaliculatus_M_contigs45232_1_1 and H_canaliculatus_M_contigs8673_2_1).
- a chalcone <-> a flavanone in the cytosol. flavanone lyase (decyclizing), encoded by (H_canaliculatus_M_contigs29266_1_1) or (H_canaliculatus_M_contigs46327_1_1) or (H_canaliculatus_M_contigs33341_1_1 and H_canaliculatus_M_contigs54012_1_1) or (H_canaliculatus_M_contigs33341_1_1) or (H_canaliculatus_M_contigs27150_1_1) or (H_canaliculatus_M_contigs8770_1_1) or (H_canaliculatus_M_contigs33341_1_1 and H_canaliculatus_M_contigs54012_1_1 and H_canaliculatus_M_contigs29266_1_1 and H_canaliculatus_M_contigs46327_1_1).
- an acylcholine + H2O -> choline + a carboxylate + H+ in the cytosol. BtChoEase, encoded by (H_canaliculatus_M_contigs67114_1_1) or (H_canaliculatus_M_contigs56001_1_1) or (H_canaliculatus_M_contigs31069_1_3) or (H_canaliculatus_M_contigs67114_1_1 and H_canaliculatus_M_contigs42567_1_1 and H_canaliculatus_M_contigs43184_1_1 and H_canaliculatus_M_contigs56001_1_1 and H_canaliculatus_M_contigs19499_1_2) or (H_canaliculatus_M_contigs43184_1_1) or (H_canaliculatus_M_contigs42567_1_1) or (H_canaliculatus_M_contigs37962_1_1).
- a ribonucleoside 2',3'-cyclic phosphate + H2O -> a ribonucleoside 3'-phosphate + H+ in the cytosol. 2',3'-cyclic-nucleotide 2'-phosphodiesterase, encoded by (H_canaliculatus_M_contigs4655_1_1) or (H_canaliculatus_M_contigs4655_1_1 and H_canaliculatus_M_contigs4003_1_1).
- a ribonucleoside 3'-phosphate + H2O -> a ribonucleoside + phosphate in the cytosol. 3'-nucleotidase, encoded by H_canaliculatus_M_contigs11039_1_1.
- a D-threo-aldose + NAD+ <-> a (2S,3R)-aldono-1,5-lactone + NADH + H+ in the cytosol. (2S,3R)-aldose dehydrogenase, encoded by H_canaliculatus_M_contigs3770_1_1 and H_canaliculatus_M_contigs7146_1_1.
- H2O + D-cysteine -> hydrogen sulfide + ammonium + pyruvate in the cytosol. D-Cysteine sulfide-lyase (deaminating), encoded by (H_canaliculatus_M_contigs18697_1_3) or (H_canaliculatus_M_contigs44478_1_1 and H_canaliculatus_M_contigs71915_1_1) or (H_canaliculatus_M_contigs18697_1_3 and H_canaliculatus_M_contigs44478_1_1 and H_canaliculatus_M_contigs71915_1_1) or (H_canaliculatus_M_contigs31614_1_1).
- (2E,4Z)-deca-2,4-dienoyl-CoA + NADPH + H+ -> (2E)-dec-2-enoyl-CoA + NADP+ in the cytosol. 2,4-dienoyl-CoA reductase (NADPH), encoded by (H_canaliculatus_M_contigs25030_2_1) or (H_canaliculatus_M_contigs68020_1_1) or (H_canaliculatus_M_contigs43731_1_1 and H_canaliculatus_M_contigs53778_1_1) or (H_canaliculatus_M_contigs17127_1_1) or (H_canaliculatus_M_contigs1402_1_1 and H_canaliculatus_M_contigs62687_1_1 and H_canaliculatus_M_contigs25030_2_1) or (H_canaliculatus_M_contigs17127_1_1 and H_canaliculatus_M_contigs61987_1_1 and H_canaliculatus_M_contigs40760_1_1) or (H_canaliculatus_M_contigs43731_1_1) or (H_canaliculatus_M_contigs62687_1_1).
- H2O + Nω,Nω-dimethyl-L-arginine -> dimethylamine + L-citrulline in the cytosol. NG,NG-Dimethyl-L-arginine dimethylamidohydrolase, encoded by H_canaliculatus_M_contigs44822_1_1.
- D-serine -> pyruvate + ammonium in the cytosol. D-serine ammonia-lyase, encoded by H_canaliculatus_M_contigs35199_1_1 and H_canaliculatus_M_contigs1732_1_1.
- a polyphosphate + H2O <-> an oligophosphate in the cytosol. endopolyphosphatase, encoded by H_canaliculatus_M_contigs34655_1_1.
- H2O + FAD <-> 2 H+ + FMN + AMP in the cytosol. FAD nucleotidohydrolase, encoded by H_canaliculatus_M_contigs59784_1_1 and H_canaliculatus_M_contigs15243_1_1.
- FMN + H2O -> riboflavin + phosphate in the cytosol. Riboflavin-5-phosphate phosphohydrolase (acid optimum), encoded by (H_canaliculatus_M_contigs13066_1_1) or (H_canaliculatus_M_contigs299_1_1) or (H_canaliculatus_M_contigs299_1_1 and H_canaliculatus_M_contigs4471_1_1) or (H_canaliculatus_M_contigs44178_1_1) or (H_canaliculatus_M_contigs31444_1_1 and H_canaliculatus_M_contigs13066_1_1) or (H_canaliculatus_M_contigs31444_1_1).
- 2 H+ + riboflavin + NADPH -> reduced riboflavin + NADP+ in the cytosol. riboflavin reductase (NADPH), encoded by (H_canaliculatus_M_contigs25907_1_1 and H_canaliculatus_M_contigs12003_4_1) or (H_canaliculatus_M_contigs31620_1_1) or (H_canaliculatus_M_contigs6076_2_1).
- a 5-L-glutamyl-[peptide] + an amino acid -> an α-(5-L-glutamyl)-amino acid + a peptide + 2 H+ in the cytosol. (5-L-glutamyl)-peptide:amino-acid 5-glutamyltransferase, encoded by H_canaliculatus_M_contigs20574_1_1 and H_canaliculatus_M_contigs57738_1_1 and H_canaliculatus_M_contigs60103_1_2.
- α-D-glucose 6-phosphate <-> β-D-glucose 6-phosphate in the cytosol. alpha-D-Glucose 6-phosphate ketol-isomerase, encoded by (H_canaliculatus_M_contigs31787_1_1) or (H_canaliculatus_M_contigs440_1_1) or (H_canaliculatus_M_contigs58145_1_1).
- β-D-glucose 6-phosphate -> 1D-myo-inositol 3-monophosphate in the cytosol. 1D-myo-inositol-3-phosphate lyase (isomerizing), encoded by (H_canaliculatus_M_contigs67645_1_1 and H_canaliculatus_M_contigs29417_1_1) or (H_canaliculatus_M_contigs3540_2_2 and H_canaliculatus_M_contigs39025_1_1 and H_canaliculatus_M_contigs36737_1_1 and H_canaliculatus_M_contigs66233_1_1) or (H_canaliculatus_M_contigs67645_1_1) or (H_canaliculatus_M_contigs39025_1_1 and H_canaliculatus_M_contigs36737_1_1 and H_canaliculatus_M_contigs66233_1_1) or (H_canaliculatus_M_contigs3540_2_2) or (H_canaliculatus_M_contigs36737_1_1 and H_canaliculatus_M_contigs66233_1_1) or (H_canaliculatus_M_contigs11712_1_1) or (H_canaliculatus_M_contigs39984_1_1 and H_canaliculatus_M_contigs11712_1_1 and H_canaliculatus_M_contigs67645_1_1 and H_canaliculatus_M_contigs39984_2_1 and H_canaliculatus_M_contigs29417_1_1) or (H_canaliculatus_M_contigs11712_1_1 and H_canaliculatus_M_contigs39984_2_1 and H_canaliculatus_M_contigs39984_1_1) or (H_canaliculatus_M_contigs39984_1_1) or (H_canaliculatus_M_contigs36737_1_1) or (H_canaliculatus_M_contigs39025_1_1).
- a β-D-glucosyl-N-acylsphingosine + H2O -> a sphingosine ceramide + D-glucopyranose in the cytosol. D-Glucosyl-N-acylsphingosine glucohydrolase, encoded by (H_canaliculatus_M_contigs45566_1_1) or (H_canaliculatus_M_contigs38802_1_1) or (H_canaliculatus_M_contigs33012_1_1 and H_canaliculatus_M_contigs25516_1_1 and H_canaliculatus_M_contigs14331_1_1) or (H_canaliculatus_M_contigs33012_1_1 and H_canaliculatus_M_contigs14331_1_1) or (H_canaliculatus_M_contigs33012_1_1) or (H_canaliculatus_M_contigs14331_1_1) or (H_canaliculatus_M_contigs25516_1_1) or (H_canaliculatus_M_contigs45566_1_1 and H_canaliculatus_M_contigs38802_1_1 and H_canaliculatus_M_contigs33012_1_1 and H_canaliculatus_M_contigs25516_1_1 and H_canaliculatus_M_contigs14331_1_1).
- a sphingosine ceramide + dioxygen + 2 a ferrocytochrome b5 + 2 H+ -> a (4E,8E)-sphinga-4,8-dienine ceramide + 2 a ferricytochrome b5 + 2 H2O in the cytosol. RXN-16374, encoded by (H_canaliculatus_M_contigs7603_2_1) or (H_canaliculatus_M_contigs15312_1_1 and H_canaliculatus_M_contigs12482_1_1) or (H_canaliculatus_M_contigs15312_1_1) or (H_canaliculatus_M_contigs12482_1_1).
- NADH + 2 a ferricytochrome b5 -> 2 a ferrocytochrome b5 + NAD+ + H+ in the cytosol. NADH 5alpha-reductase, encoded by (H_canaliculatus_M_contigs30038_1_1) or (H_canaliculatus_M_contigs31974_1_1 and H_canaliculatus_M_contigs73560_1_1) or (H_canaliculatus_M_contigs1650_3_1 and H_canaliculatus_M_contigs17888_1_1) or (H_canaliculatus_M_contigs43481_1_1) or (H_canaliculatus_M_contigs3616_3_1) or (H_canaliculatus_M_contigs19597_1_2 and H_canaliculatus_M_contigs12948_1_2) or (H_canaliculatus_M_contigs1010_2_1) or (H_canaliculatus_M_contigs73560_1_1) or (H_canaliculatus_M_contigs1650_3_1) or (H_canaliculatus_M_contigs11581_1_1) or (H_canaliculatus_M_contigs31159_1_1) or (H_canaliculatus_M_contigs19597_1_2) or (H_canaliculatus_M_contigs12948_1_2) or (H_canaliculatus_M_contigs11581_1_1 and H_canaliculatus_M_contigs1010_2_1) or (H_canaliculatus_M_contigs17444_1_1 and H_canaliculatus_M_contigs44998_1_1) or (H_canaliculatus_M_contigs43481_1_1 and H_canaliculatus_M_contigs8046_1_1) or (H_canaliculatus_M_contigs5638_1_1 and H_canaliculatus_M_contigs74405_1_1) or (H_canaliculatus_M_contigs15481_1_1 and H_canaliculatus_M_contigs24657_1_1) or (H_canaliculatus_M_contigs8046_1_1) or (H_canaliculatus_M_contigs44998_1_1) or (H_canaliculatus_M_contigs17888_1_1) or (H_canaliculatus_M_contigs19597_1_2 and H_canaliculatus_M_contigs12948_1_2 and H_canaliculatus_M_contigs33515_1_1) or (H_canaliculatus_M_contigs31974_1_1) or (H_canaliculatus_M_contigs33515_1_1).
- an acyl-CoA + 2 a ferrocytochrome b5 + dioxygen + 2 H+ -> 2 a ferricytochrome b5 + 2 H2O + an (11Z)-enoyl-CoA in the cytosol. Cro-PG, encoded by H_canaliculatus_M_contigs25002_1_1 and H_canaliculatus_M_contigs15263_1_1.
- a Δ7-sterol + dioxygen + 2 a ferrocytochrome b5 + 2 H+ <-> a Δ5,7-sterol + 2 H2O + 2 a ferricytochrome b5 in the cytosol. RXN-16378, encoded by (H_canaliculatus_M_contigs25170_2_1) or (H_canaliculatus_M_contigs19797_1_1) or (H_canaliculatus_M_contigs25170_2_1 and H_canaliculatus_M_contigs41378_1_1) or (H_canaliculatus_M_contigs57541_2_1 and H_canaliculatus_M_contigs19797_1_1).
- 4,4-dimethyl-5α-cholest-7-en-3β-ol + 3 dioxygen + 6 a ferrocytochrome b5 + 5 H+ -> 3β-hydroxy-4β-methyl-5α-cholest-7-ene-4α-carboxylate + 6 a ferricytochrome b5 + 4 H2O in the cytosol. C-4 methylsterol oxidase, encoded by H_canaliculatus_M_contigs28529_1_1.
- palmitoyl-CoA + dioxygen + 2 a ferrocytochrome b5 + 2 H+ -> sapienoyl-CoA + 2 H2O + 2 a ferricytochrome b5 in the cytosol. RXN-16065, encoded by (H_canaliculatus_M_contigs53001_1_1) or (H_canaliculatus_M_contigs21554_1_1) or (H_canaliculatus_M_contigs25002_1_1).
- 2 H+ + a [glycerolipid]-adrenate + dioxygen + 2 a ferrocytochrome b5 -> a [glycerolipid]-(4Z,7Z,10Z,13Z,16Z)-docosapentaenoate + 2 a ferricytochrome b5 + 2 H2O in the cytosol. RXN-16111, encoded by (H_canaliculatus_M_contigs4759_2_1) or (H_canaliculatus_M_contigs25002_1_1) or (H_canaliculatus_M_contigs21554_1_1).
- a phytoceramide + dioxygen + 2 a ferrocytochrome b5 + 2 H+ -> an (8Z)-4-hydroxy-sphing-8-enine-ceramide + 2 a ferricytochrome b5 + 2 H2O in the cytosol. RXN-16375, encoded by (H_canaliculatus_M_contigs15312_1_1 and H_canaliculatus_M_contigs12482_1_1) or (H_canaliculatus_M_contigs15312_1_1) or (H_canaliculatus_M_contigs12482_1_1).
- S-adenosyl-L-methionine + a (4E,8E)-sphinga-4,8-dienine ceramide -> S-adenosyl-L-homocysteine + H+ + a 9-methyl-(4E,8E)-sphinga-4,8-dienine ceramide in the cytosol. RXN-16336, encoded by H_canaliculatus_M_contigs58839_1_1.
- XMP + ammonia + ATP -> GMP + AMP + diphosphate + H+ in the cytosol. Xanthosine-5'-phosphate:ammonia ligase (AMP-forming), encoded by H_canaliculatus_M_contigs18710_1_1.
- GDP + H2O -> H+ + GMP + phosphate in the cytosol. guanosine-diphosphatase, encoded by (H_canaliculatus_M_contigs36436_1_1) or (H_canaliculatus_M_contigs59237_2_1) or (H_canaliculatus_M_contigs65725_1_1) or (H_canaliculatus_M_contigs60086_1_1) or (H_canaliculatus_M_contigs65725_1_1 and H_canaliculatus_M_contigs60086_1_1) or (H_canaliculatus_M_contigs65725_1_1 and H_canaliculatus_M_contigs36436_1_1 and H_canaliculatus_M_contigs55403_1_1 and H_canaliculatus_M_contigs60086_1_1) or (H_canaliculatus_M_contigs36436_1_1 and H_canaliculatus_M_contigs55403_1_1).
- GTP -> cyclic-GMP + diphosphate in the cytosol. GTP pyrophosphate-lyase (cyclizing), encoded by (H_canaliculatus_M_contigs4620_1_1 and H_canaliculatus_M_contigs2317_1_1) or (H_canaliculatus_M_contigs13774_1_1 and H_canaliculatus_M_contigs4620_1_1 and H_canaliculatus_M_contigs2317_1_1) or (H_canaliculatus_M_contigs7673_1_1 and H_canaliculatus_M_contigs12903_1_1) or (H_canaliculatus_M_contigs2317_1_1) or (H_canaliculatus_M_contigs4620_1_1).
- cyclic-GMP + H2O -> H+ + GMP in the cytosol. Guanosine 3',5'-cyclic phosphate 5'-nucleotidohydrolase, encoded by (H_canaliculatus_M_contigs28626_1_1) or (H_canaliculatus_M_contigs5703_1_2) or (H_canaliculatus_M_contigs54125_1_1 and H_canaliculatus_M_contigs5330_1_1) or (H_canaliculatus_M_contigs1804_1_1) or (H_canaliculatus_M_contigs39707_1_1) or (H_canaliculatus_M_contigs8832_1_1) or (H_canaliculatus_M_contigs43065_1_1) or (H_canaliculatus_M_contigs5146_1_1) or (H_canaliculatus_M_contigs13855_1_1) or (H_canaliculatus_M_contigs23591_1_1) or (H_canaliculatus_M_contigs39707_1_1 and H_canaliculatus_M_contigs23591_1_1 and H_canaliculatus_M_contigs13855_1_1) or (H_canaliculatus_M_contigs11282_1_1) or (H_canaliculatus_M_contigs5443_1_1) or (H_canaliculatus_M_contigs5146_1_1 and H_canaliculatus_M_contigs1804_1_1) or (H_canaliculatus_M_contigs43065_1_1 and H_canaliculatus_M_contigs17778_1_1) or (H_canaliculatus_M_contigs17778_1_1) or (H_canaliculatus_M_contigs21363_1_1).
- a D-hexose + ATP -> D-hexose 6-phosphate + ADP + H+ in the cytosol. hexokinase, encoded by (H_canaliculatus_M_contigs11882_1_1) or (H_canaliculatus_M_contigs61948_1_1) or (H_canaliculatus_M_contigs8531_1_1) or (H_canaliculatus_M_contigs18879_1_1) or (H_canaliculatus_M_contigs12048_1_1).
- S-adenosyl-L-methionine + L-homocysteine -> L-methionine + S-adenosyl-L-homocysteine + H+ in the cytosol. S-Adenosyl-L-methionine:L-homocysteine S-methyltransferase, encoded by (H_canaliculatus_M_contigs15096_3_1) or (H_canaliculatus_M_contigs29866_1_1) or (H_canaliculatus_M_contigs9189_1_1) or (H_canaliculatus_M_contigs15096_3_1 and H_canaliculatus_M_contigs29866_1_1) or (H_canaliculatus_M_contigs57575_1_1) or (H_canaliculatus_M_contigs47164_1_1) or (H_canaliculatus_M_contigs65154_1_1) or (H_canaliculatus_M_contigs9971_1_1 and H_canaliculatus_M_contigs44978_1_1 and H_canaliculatus_M_contigs18306_1_3 and H_canaliculatus_M_contigs2712_1_4 and H_canaliculatus_M_contigs63456_1_1 and H_canaliculatus_M_contigs71649_1_1 and H_canaliculatus_M_contigs15464_1_1 and H_canaliculatus_M_contigs51420_1_1) or (H_canaliculatus_M_contigs24549_1_1) or (H_canaliculatus_M_contigs65313_1_1).
- L-homoserine -> 2-oxobutanoate + ammonium in the cytosol. cystathionine gamma-lyase, encoded by (H_canaliculatus_M_contigs20563_1_1) or (H_canaliculatus_M_contigs9656_1_1) or (H_canaliculatus_M_contigs7551_1_1) or (H_canaliculatus_M_contigs17727_1_1 and H_canaliculatus_M_contigs7551_1_1) or (H_canaliculatus_M_contigs35617_1_1) or (H_canaliculatus_M_contigs46483_1_1) or (H_canaliculatus_M_contigs1894_1_1).
- a kanamycin + ATP -> a kanamycin 3'-phosphate + ADP + H+ in the cytosol. ATP:kanamycin 3'-O-phosphotransferase, encoded by (H_canaliculatus_M_contigs29320_1_1 and H_canaliculatus_M_contigs6738_1_2) or (H_canaliculatus_M_contigs74472_1_1).
- 3'-phosphoadenylyl-sulfate + a keratan -> adenosine 3',5'-bisphosphate + a keratan sulfate + H+ in the cytosol. 3'-phosphoadenylyl keratan sulfotransferase, encoded by H_canaliculatus_M_contigs4684_1_1.
- L-tartrate -> oxaloacetate + H2O in the cytosol. (R,R)-Tartrate hydro-lyase, encoded by H_canaliculatus_M_contigs27085_1_1.
- a 2-lysophosphatidylcholine + H2O -> a carboxylate + sn-glycero-3-phosphocholine + H+ in the cytosol. 2-lysophosphatidylcholine acylhydrolase, encoded by (H_canaliculatus_M_contigs57642_1_1 and H_canaliculatus_M_contigs51600_1_1) or (H_canaliculatus_M_contigs20173_1_1).
- a phosphatidylglycerol + an L-lysyl-[tRNALys] -> 3-O-L-lysyl-1-O-phosphatidylglycerol + a tRNALys in the cytosol. L-lysyl-tRNA:phosphatidylglycerol 3-O-lysyltransferase, encoded by H_canaliculatus_M_contigs59678_1_1.
- GDP + α-D-mannose 1-phosphate + H+ -> phosphate + GDP-α-D-mannose in the cytosol. mannose-1-phosphate guanylyltransferase (GDP), encoded by H_canaliculatus_M_contigs28603_1_1.
- GDP-α-D-mannose + Man9GlcNAc2-[protein] (isomer 9A1,2,3,4B1,3) -> a [protein]-L-asparagine-[(mannosyl)10(N-acetylglucosaminyl)2] (isomer 8A1,2,3,4B1,2,4) + GDP + H+ in the cytosol. alpha-1,6-mannosyltransferase, encoded by (H_canaliculatus_M_contigs18588_1_1) or (H_canaliculatus_M_contigs372_1_1) or (H_canaliculatus_M_contigs15781_1_1) or (H_canaliculatus_M_contigs14853_1_1 and H_canaliculatus_M_contigs15781_1_1) or (H_canaliculatus_M_contigs14853_1_1).
- (2S)-2-methylbutanoyl-CoA + an [apo BCAA dehydrogenase E2 protein] N6-dihydrolipoyl-L-lysine <-> an [apo BCAA dehydrogenase E2 protein] N6-S-[2-methylbutanoyl]dihydrolipoyl-L-lysine + CoA in the cytosol. dihydrolipoyllysine-residue (2-methylbutanoyl)transferase, encoded by (H_canaliculatus_M_contigs35503_1_1 and H_canaliculatus_M_contigs8291_1_1) or (H_canaliculatus_M_contigs35503_1_1).
- (3S)-3-methyl-2-oxopentanoate + a [BCAA dehydrogenase E2 protein] N6-lipoyl-L-lysine + H+ <-> an [apo BCAA dehydrogenase E2 protein] N6-S-[2-methylbutanoyl]dihydrolipoyl-L-lysine + CO2 in the cytosol. 3-methyl-2-oxobutanoate dehydrogenase [(S)-2-methylbutanoyl-transferring), encoded by (H_canaliculatus_M_contigs17770_1_1 and H_canaliculatus_M_contigs12136_1_1) or (H_canaliculatus_M_contigs18320_1_1) or (H_canaliculatus_M_contigs23665_1_1) or (H_canaliculatus_M_contigs17770_1_1) or (H_canaliculatus_M_contigs61702_1_1) or (H_canaliculatus_M_contigs12136_1_1) or (H_canaliculatus_M_contigs48625_1_1 and H_canaliculatus_M_contigs61702_1_1) or (H_canaliculatus_M_contigs6143_2_1) or (H_canaliculatus_M_contigs10722_2_1).
- an L-methionyl-[initiator tRNAMet] + an N10-formyltetrahydrofolate -> a tetrahydrofolate + an N-formyl-L-methionyl-[initiator tRNAmet] + H+ in the cytosol. 10-formyltetrahydrofolate:L-methionyl-tRNA N-formyltransferase, encoded by H_canaliculatus_M_contigs8772_1_1.
- (S)-methylmalonyl-CoA + H+ -> CO2 + propanoyl-CoA in the cytosol. (S)-2-Methyl-3-oxopropanoyl-CoA carboxy-lyase, encoded by H_canaliculatus_M_contigs3625_1_1.
- propanoyl-CoA + L-carnitine -> O-propanoyl-L-carnitine + CoA in the cytosol. RXN-18367, encoded by (H_canaliculatus_M_contigs25688_1_1 and H_canaliculatus_M_contigs13742_1_1) or (H_canaliculatus_M_contigs53986_1_1 and H_canaliculatus_M_contigs66217_1_1 and H_canaliculatus_M_contigs1926_1_1) or (H_canaliculatus_M_contigs66217_1_1) or (H_canaliculatus_M_contigs25688_1_1) or (H_canaliculatus_M_contigs53986_1_1 and H_canaliculatus_M_contigs66217_1_1) or (H_canaliculatus_M_contigs7238_1_1 and H_canaliculatus_M_contigs53986_1_1 and H_canaliculatus_M_contigs66217_1_1 and H_canaliculatus_M_contigs1926_1_1) or (H_canaliculatus_M_contigs13742_1_1) or (H_canaliculatus_M_contigs52533_1_1) or (H_canaliculatus_M_contigs30642_1_1).
- an N-acyl-D-mannosamine + ATP <-> an N-acyl-α-D-mannosamine 6-phosphate + ADP + H+ in the cytosol. ATP:N-acetylmannosamine 6-phosphotransferase, encoded by H_canaliculatus_M_contigs11882_1_1.
- an oxidized hemoprotein + NADPH + H+ -> a reduced hemoprotein + NADP+ in the cytosol. NADPH-hemoprotein reductase, encoded by (H_canaliculatus_M_contigs46709_1_1 and H_canaliculatus_M_contigs49942_1_1) or (H_canaliculatus_M_contigs3616_3_1) or (H_canaliculatus_M_contigs43234_1_5) or (H_canaliculatus_M_contigs41574_1_1) or (H_canaliculatus_M_contigs1010_2_1) or (H_canaliculatus_M_contigs11581_1_1) or (H_canaliculatus_M_contigs46568_1_1) or (H_canaliculatus_M_contigs31620_2_1) or (H_canaliculatus_M_contigs11581_1_1 and H_canaliculatus_M_contigs1010_2_1) or (H_canaliculatus_M_contigs30038_1_1) or (H_canaliculatus_M_contigs41669_2_1 and H_canaliculatus_M_contigs46568_1_1) or (H_canaliculatus_M_contigs26648_1_1 and H_canaliculatus_M_contigs19436_1_1) or (H_canaliculatus_M_contigs46714_1_1) or (H_canaliculatus_M_contigs19283_1_1) or (H_canaliculatus_M_contigs60619_2_1) or (H_canaliculatus_M_contigs41930_1_1 and H_canaliculatus_M_contigs45044_1_1 and H_canaliculatus_M_contigs869_6_1 and H_canaliculatus_M_contigs34586_1_1 and H_canaliculatus_M_contigs35045_1_1) or (H_canaliculatus_M_contigs6076_2_1) or (H_canaliculatus_M_contigs27020_1_1 and H_canaliculatus_M_contigs34778_1_1 and H_canaliculatus_M_contigs33583_1_1) or (H_canaliculatus_M_contigs49942_1_1 and H_canaliculatus_M_contigs46709_1_1 and H_canaliculatus_M_contigs19436_1_1 and H_canaliculatus_M_contigs26648_1_1 and H_canaliculatus_M_contigs60619_2_1) or (H_canaliculatus_M_contigs43234_1_5 and H_canaliculatus_M_contigs6076_2_1) or (H_canaliculatus_M_contigs9580_1_1 and H_canaliculatus_M_contigs18328_1_1) or (H_canaliculatus_M_contigs45642_1_1) or (H_canaliculatus_M_contigs50994_1_1).